# RNA biosynthesis > RNA polymerase II-dependent transcription > transcription initiation > TFIIe basal transcription factor heterodimer > subunit beta

Organism: Daucus carota
Source: MapMan bin assignment (PLAZA 5.0)

Genes assigned to this bin (2):
- DCAR_006753
- DCAR_000683

Identifier: 15.3.3.3.2
Parent bin: RNA biosynthesis > RNA polymerase II-dependent transcription > transcription initiation > TFIIe basal transcription factor heterodimer
